Organism: Ananas comosus
Source: MapMan bin assignment (PLAZA 5.0)

Phosphatidate (24):
- Aco000575
- Aco003425
- Aco007248
- Aco008246
- Aco009461
- Aco011609
- Aco012114
- Aco012400
- Aco013691
- Aco013692
- Aco014406
- Aco014483
- Aco015377
- Aco016993
- Aco020738
- LOC109707665 (1-acyl-sn-glycerol-3-phosphate acyltransferase 1, chloroplastic-like)
- LOC109707972 (glycerol-3-phosphate 2-O-acyltransferase 6-like)
- LOC109708514 (probable glycerol-3-phosphate acyltransferase 3)
- LOC109712551 (diacylglycerol kinase 5-like)
- LOC109715168 (glycerol-3-phosphate acyltransferase 3-like)
- LOC109717866 (glycerol-3-phosphate acyltransferase 1)
- LOC109719840 (probable glycerol-3-phosphate acyltransferase 3)
- LOC109720631 (diacylglycerol kinase 5-like)
- LOC109720741 (probable glycerol-3-phosphate dehydrogenase [NAD(+)] 1, cytosolic)

Diacylglycerol (8):
Aco006708, LOC109717723, Aco012059, Aco030508, Aco012777, LOC109724305, LOC109721907, Aco030628

Triacylglycerol (6):
Aco000731, Aco002605, Aco009930, Aco018528, LOC109708846, LOC109725908

Phosphatidylethanolamine (14):
Aco009167, Aco025397, Aco001809, LOC109706859, Aco007843, LOC109728128, Aco004810, Aco018566, Aco013581, LOC109719542, Aco009392, LOC109711244, Aco021911, Aco008308

Phosphatidylcholine (15):
LOC109720981, Aco025397, LOC109716996, Aco009941, LOC109725775, Aco015987, Aco006595, LOC109709787, Aco009167, Aco028135, LOC109707739, Aco017001, LOC109722178, Aco009826, LOC109709866

Phosphatidylserine (2):
- Aco020811
- Aco021829

Phosphatidylglycerol (9):
Aco000411, Aco001515, Aco005971, Aco017523, Aco018097, Aco021733, LOC109707649, LOC109709553, LOC109717369

Cardiolipin (2):
- Aco027210
- Aco002071

MapMan bin: Lipid metabolism > glycerolipid biosynthesis
Identifier: 5.2
Parent bin: Lipid metabolism
Child terms with annotated genes: Lipid metabolism > glycerolipid biosynthesis > phosphatidate (24); Lipid metabolism > glycerolipid biosynthesis > diacylglycerol (8); Lipid metabolism > glycerolipid biosynthesis > triacylglycerol (6); Lipid metabolism > glycerolipid biosynthesis > phosphatidylethanolamine (14); Lipid metabolism > glycerolipid biosynthesis > phosphatidylcholine (15); Lipid metabolism > glycerolipid biosynthesis > phosphatidylserine (2); Lipid metabolism > glycerolipid biosynthesis > phosphatidylglycerol (9); Lipid metabolism > glycerolipid biosynthesis > cardiolipin (2)
